Amino acid metabolism > biosynthesis > aspartate family > aspartate-derived amino acids > threonine > threonine synthase
Lolium perenne, MapMan bin assignment (PLAZA 5.0)

Identifier: 4.1.2.2.7.1
Parent bin: Amino acid metabolism > biosynthesis > aspartate family > aspartate-derived amino acids > threonine

Genes assigned to this bin (2):
- V3.Lp_chr2_0G274
- V3.Lp_chr3_0G15154
